Organism: Aquella oligotrophica DSM 100970, genome GCF_002892535.1 (Betaproteobacteria); 11 of 12 orthologous groups of one pathway present.

- ArgA, N-acetylglutamate synthase (COG1246; EC 2.3.1.1): CUN60_RS00545 (WP_102950148.1, 146 aa)
  L-glutamate + acetyl-CoA = N-acetyl-L-glutamate + CoA + H(+)
- ArgJ, Glutamate N-acetyltransferase (ornithine transacetylase) (COG1364; EC 2.3.1.1;EC 2.3.1.35): CUN60_RS02805 (WP_102950572.1, 406 aa)
  L-glutamate + acetyl-CoA = N-acetyl-L-glutamate + CoA + H(+); N(2)-acetyl-L-ornithine + L-glutamate = N-acetyl-L-glutamate + L-ornithine
- ArgB, N-acetylglutamate kinase (COG0548; EC 2.7.2.8): CUN60_RS02810 (WP_102950573.1, 293 aa)
  N-acetyl-L-glutamate + ATP = N-acetyl-L-glutamyl 5-phosphate + ADP
- ArgC, N-acetyl-gamma-glutamylphosphate reductase (COG0002; EC 1.2.1.38): CUN60_RS02815 (WP_102950574.1, 350 aa)
  N-acetyl-L-glutamate 5-semialdehyde + phosphate + NADP(+) = N-acetyl-L-glutamyl 5-phosphate + NADPH + H(+)
- ArgD, Acetylornithine aminotransferase (COG4992; EC 2.6.1.11;EC 2.6.1.17): CUN60_RS02840 (WP_102950579.1, 398 aa)
  N(2)-acetyl-L-ornithine + 2-oxoglutarate = N-acetyl-L-glutamate 5-semialdehyde + L-glutamate; N-succinyl-(2S,6S)-2,6-diaminopimelate + 2-oxoglutarate = (S)-2-succinylamino-6-oxoheptanedioate + L-glutamate
- ArgE, Acetylornithine deacetylase (COG0624; EC 3.5.1.16): CUN60_RS08655 (WP_102951655.1, 379 aa)
  N(2)-acetyl-L-ornithine + H2O = L-ornithine + acetate
- CarA, Carbamoylphosphate synthase small subunit (COG0505; EC 6.3.5.5): CUN60_RS02830 (WP_102950577.1, 348 aa), CUN60_RS03610 (WP_102950719.1, 355 aa)
  hydrogencarbonate + L-glutamine + 2 ATP + H2O = carbamoyl phosphate + L-glutamate + 2 ADP + phosphate + 2 H(+)
- CarB, Carbamoylphosphate synthase large subunit (COG0458; EC 6.3.5.5): CUN60_RS02835 (WP_222593287.1, 1032 aa), CUN60_RS03615 (WP_102950720.1, 1067 aa)
  hydrogencarbonate + L-glutamine + 2 ATP + H2O = carbamoyl phosphate + L-glutamate + 2 ADP + phosphate + 2 H(+)
- ArgF, Ornithine carbamoyltransferase (COG0078; EC 2.1.3.3): CUN60_RS02800 (WP_222593313.1, 333 aa)
  carbamoyl phosphate + L-ornithine = L-citrulline + phosphate + H(+)
- ArgG, Argininosuccinate synthase (COG0137; EC 6.3.4.5): CUN60_RS02825 (WP_102950576.1, 405 aa)
  L-citrulline + L-aspartate + ATP = 2-(N(omega)-L-arginino)succinate + AMP + diphosphate + H(+)
- ArgH, Argininosuccinate lyase (COG0165; EC 4.3.2.1): CUN60_RS02820 (WP_102950575.1, 434 aa)
  2-(N(omega)-L-arginino)succinate = fumarate + L-arginine
Not found in this genome: ArgD (COG0160)

Pathway or system: Arginine biosynthesis.
